Clusters of the STRING functional association network
Organism: Clostridioides difficile 630

Oxidoreductase activity, acting on CH or CH2 groups, NAD or NADP as acceptor, and Molybdopterin dehydrogenase, FAD-binding: CAJ68426.1, CAJ68954.1, CAJ68955.1, CAJ68956.1, xdhA, XdhB1, xdhA1, XdhB2, xdhC1, XdhA3, xdhC2, XdhD, XdhC3, xdhB, XdhA5, YqeB
Alkaloid metabolic process, and Molybdopterin dehydrogenase, FAD-binding: xdhA, XdhB1, xdhA1, XdhB2, xdhC1, XdhA3, xdhC2, XdhD, XdhC3, xdhB, XdhA5
Aldehyde oxidase/xanthine dehydrogenase, and [2Fe-2S] binding domain: xdhA, XdhB1, XdhA3, xdhC2, XdhA5
Hypoxanthine catabolic process, and Molybdopterin molybdotransferase activity: CAJ68426.1, CAJ68954.1, CAJ68955.1, CAJ68956.1, YqeB
ArgE/DapE/ACY1/CPG2/YscS, conserved site, and Diaminopropionate ammonia-lyase: YlmB, dpaL, CAJ70078.1, CAJ70079.1, CAJ70080.1
Mixed, incl. Aminoacyltransferase activity, and Cation:cation antiporter activity: CAJ68977.1, CAJ68978.1, CAJ68979.2, CAJ68982.1, CAJ68983.1, NhaP1, CCA62853.1, mprF, CAJ68989.1, CAJ68990.1
Aminoacyltransferase activity, and Cation:cation antiporter activity: NhaP1, CCA62853.1, mprF, CAJ68989.1, CAJ68990.1
Mixed, incl. Fatty acid biosynthesis, and Phosphopantetheine: fabZ, acpP, fapR, plsX, fabH, fabK, fabD, fabG, acpP1, fabF, CAJ68265.1, CAJ69005.1, fabG-2, dltC, dltB, dltA, dltD, CAJ69863.1
Mixed, incl. ATPase, dynein-related, AAA domain, and DNA restriction-modification system: CAJ68977.1, CAJ68978.1, CAJ68979.2, CAJ68982.1, CAJ68983.1
Fatty acid biosynthesis, and Dioxygenase: fabZ, fapR, plsX, fabH, fabK, fabD, fabG, fabF, CAJ69005.1, fabG-2
Mixed, incl. D-Arginine and D-ornithine metabolism, and Cof family: CAJ67267.1, ord, ortA, ortB, oraS, oraE, orr, CAJ67275.1, CAJ67276.1, CAJ67277.1, CAJ67278.1, CAJ67279.1, CAJ67281.1, CAJ67295.2, CD630_06790, CAJ67513.1, CAJ67514.1, CAJ67515.1, CAJ67516.1, CAJ67527.1, CCA62810.1, YbbK, CAJ67545.1, maa, CAJ68273.1, Maa2, sat, YcsE, CAJ69587.1, brnQ, CAJ69589.1, YbiV, CAJ70109.1, CAJ70110.1, CD630_36350, CAJ70543.1, CAJ70544.1, CAJ70545.1, CAJ70546.1, CAJ70547.1
Mixed, incl. D-Arginine and D-ornithine metabolism, and Polyketide metabolic process: CAJ67267.1, ord, ortA, ortB, oraS, oraE, orr, CAJ67275.1, CAJ67276.1, CAJ67277.1, CAJ67278.1, CAJ67279.1, CAJ67281.1, CD630_06790, CAJ67513.1, CAJ67514.1, CAJ67515.1, CAJ67516.1, CAJ67527.1, CCA62810.1, CAJ70109.1, CAJ70110.1, CD630_36350, CAJ70543.1, CAJ70544.1, CAJ70545.1, CAJ70546.1, CAJ70547.1
Mixed, incl. D-Arginine and D-ornithine metabolism, and Ornithine metabolic process: CAJ67267.1, ord, ortA, ortB, oraS, oraE, orr, CAJ67275.1, CAJ67276.1, CAJ67277.1, CAJ67278.1, CAJ67279.1, CAJ67281.1, CAJ67527.1, CCA62810.1, CAJ70109.1, CAJ70110.1
Mixed, incl. D-Arginine and D-ornithine metabolism, and Ornithine metabolic process: CAJ67267.1, ord, ortA, ortB, oraS, oraE, orr, CAJ67275.1, CAJ67277.1, CAJ67278.1, CAJ67279.1, CAJ67281.1
D-Arginine and D-ornithine metabolism, and Ornithine metabolic process: ord, ortA, ortB, oraS, oraE, orr
Mixed, incl. Methyltransferase domain, and Response to nitrosative stress: CAJ67276.1, CAJ67527.1, CCA62810.1, CAJ70109.1, CAJ70110.1
Mixed, incl. Polyketide metabolic process, and Calcium ion binding: CD630_06790, CAJ67513.1, CAJ67514.1, CAJ67515.1, CAJ67516.1, CD630_36350, CAJ70543.1, CAJ70544.1, CAJ70545.1, CAJ70546.1, CAJ70547.1
Mixed, incl. Calcium ion binding, and NADPH dehydrogenase (quinone) activity: CD630_36350, CAJ70543.1, CAJ70544.1, CAJ70545.1, CAJ70546.1, CAJ70547.1
Fatty acid synthase activity: fabZ, fabH, fabD, fabG, fabF
Polyketide metabolic process, and Sodium:solute symporter family: CD630_06790, CAJ67513.1, CAJ67514.1, CAJ67515.1, CAJ67516.1
Mixed, incl. Cof family, and Maltose acetyltransferase: CAJ67295.2, YbbK, CAJ67545.1, maa, CAJ68273.1, Maa2, sat, YcsE, CAJ69587.1, brnQ, CAJ69589.1, YbiV
Cof family, and Nucleoplasm: CAJ67295.2, YbbK, CAJ67545.1, maa, CAJ68273.1, YcsE, YbiV
Bacterial transferase hexapeptide (six repeats), and Pentapeptide repeat: Maa2, sat, CAJ69587.1, brnQ, CAJ69589.1
Mixed, incl. Ubiquinone and other terpenoid-quinone biosynthesis, and Lon protease: YbaB, CCA62784.1, QueG, CAJ67397.1, CAJ67641.1, CAJ67642.1, FloX, CAJ67646.1, CAJ67647.1, wrbA, CCA62836.1, CAJ68638.2, ogt2
Mixed, incl. Ubiquinone and other terpenoid-quinone biosynthesis, and Hexose transmembrane transport: CAJ67641.1, CAJ67642.1, FloX, CAJ67646.1, CAJ67647.1, wrbA
Mixed, incl. Lon protease, and DNA dealkylation: QueG, CAJ67397.1, CCA62836.1, CAJ68638.2, ogt2
Mixed, incl. Pectin lyase fold, and Uncharacterised membrane protein YitT: CAJ67649.1, CAJ68671.1, CAJ68672.1, CAJ68871.1, CAJ68872.1, CAJ68873.2, CAJ69006.1, CAJ69502.2, CAJ69503.1, CD630_30220, CAJ69916.1, CAJ69917.1, CAJ69918.1, CAJ69919.1, KpsF, CAJ70000.1, CAJ70001.1, CAJ70393.1, CAJ70535.1
Mixed, incl. Uncharacterised membrane protein YitT, and KpsF-like, SIS domain: CAJ67649.1, CAJ68671.1, CAJ68672.1, CAJ68871.1, CAJ68872.1, CAJ68873.2, CAJ69006.1, CAJ69502.2, CAJ69503.1, KpsF, CAJ70000.1, CAJ70001.1, CAJ70393.1, CAJ70535.1
Mixed, incl. KpsF-like, SIS domain, and Uncharacterised membrane protein YitT: CAJ69006.1, CAJ69502.2, CAJ69503.1, KpsF, CAJ70000.1, CAJ70001.1, CAJ70535.1
Mixed, incl. Peroxiredoxin activity, and Domain of unknown function DUF1648: CAJ68671.1, CAJ68672.1, CAJ68871.1, CAJ68872.1, CAJ68873.2
Pectin lyase fold, and Queuosine metabolic process: CD630_30220, CAJ69916.1, CAJ69917.1, CAJ69918.1, CAJ69919.1
Mixed, incl. Xenobiotic transport, and Uncharacterized membrane protein YkvI: CAJ66951.1, CAJ66990.1, CAJ66991.1, rex, CAJ68254.1, CAJ68255.1, CAJ68281.1, CAJ68370.1, CAJ68372.1, CAJ68373.1, CAJ68374.1, CAJ68406.1, CAJ68407.1, effD, effR, CAJ68920.1, CAJ68921.1, CAJ68922.1, CAJ68923.1, CAJ68924.1, CAJ68993.1, CAJ69762.1, CAJ69774.1, CAJ70260.1, CAJ70360.1, CAJ70361.1
Mixed, incl. Xenobiotic transport, and Fido domain: CAJ66990.1, CAJ66991.1, rex, CAJ68281.1, CAJ68406.1, CAJ68407.1, effD, effR, CAJ68920.1, CAJ68921.1, CAJ68922.1, CAJ68923.1, CAJ68924.1, CAJ68993.1, CAJ69762.1, CAJ69774.1, CAJ70260.1
Xenobiotic transport, and CoA binding domain: CAJ66990.1, CAJ66991.1, rex, CAJ68281.1, effD, effR, CAJ68993.1, CAJ69762.1, CAJ69774.1, CAJ70260.1
Xenobiotic transport: CAJ68281.1, CAJ68993.1, CAJ69762.1, CAJ69774.1, CAJ70260.1
Mixed, incl. CMP kinase activity, and Acetyltransferase (GNAT) domain: CAJ68920.1, CAJ68921.1, CAJ68922.1, CAJ68923.1, CAJ68924.1
Uncharacterized membrane protein YkvI, and RidA, conserved site: CAJ66951.1, CAJ68254.1, CAJ68255.1, CAJ70360.1, CAJ70361.1
Phosphopantetheine, and AMP-binding enzyme: acpP, acpP1, CAJ68265.1, dltC, dltB, dltA, dltD, CAJ69863.1
Mixed, incl. GntR, C-terminal, and LysR, substrate-binding: CAJ67011.1, CAJ67012.1, CD630_03500, CAJ67172.1, CAJ67173.1, CAJ67174.1, CD630_03541, CAJ67413.2, CAJ67414.2, CCA62799.1, CAJ67480.1, CAJ67648.1, CAJ67720.1, CAJ67923.1, CAJ67924.1, CAJ68022.1, CAJ68250.3, CAJ68359.2, CAJ68530.1, CAJ68827.1, CAJ68828.1, CAJ69232.1, CAJ69294.1, CAJ69296.1, CAJ69297.1, CAJ69308.1, CAJ69316.1, CAJ69561.1, CAJ69623.1, CAJ69699.1, GntP, garR, CAJ69702.2, CAJ69703.1, CAJ69704.1, kdgT1, uxaA, uxaA-2, uxaA-3, SuyA, kdgT2, CAJ69899.1, CAJ70471.1
Mixed, incl. GntR, C-terminal, and LysR, substrate-binding: CAJ67011.1, CAJ67012.1, CD630_03500, CAJ67172.1, CAJ67173.1, CAJ67174.1, CD630_03541, CAJ67480.1, CAJ67648.1, CAJ67720.1, CAJ67923.1, CAJ67924.1, CAJ68022.1, CAJ68250.3, CAJ68359.2, CAJ68530.1, CAJ68827.1, CAJ68828.1, CAJ69232.1, CAJ69308.1, CAJ69316.1, CAJ69561.1, CAJ69623.1, CAJ69699.1, GntP, garR, CAJ69702.2, kdgT1, uxaA, uxaA-2, uxaA-3, SuyA, kdgT2, CAJ69899.1, CAJ70471.1
